Organism: Xenorhabdus eapokensis. Proteins placed by automatic annotation (unreviewed entries).

Sub-pathway: XMP from IMP
Step 1 of 1: IMP dehydrogenase (EC 1.1.1.205). Genes: guaB (Xedl_02334, A0A1Q5TQB5)
  IMP + NAD(+) + H2O = XMP + NADH + H(+) [RHEA:11708]

Pathway: XMP biosynthesis via de novo pathway (purine metabolism) in Xenorhabdus eapokensis.
